Adenosylcobalamin biosynthesis in Leptospira semungkisensis

Class: Cofactor biosynthesis. Proteins placed by automatic annotation (unreviewed entries).

Sub-pathway: cob(II)yrinate a,c-diamide from sirohydrochlorin (anaerobic route)
Step 6 of 10: cobalt-precorrin-5B (C(1))-methyltransferase (EC 2.1.1.195). Genes: cbiD (EHO59_16585, A0A4R9FM26)
  Co-precorrin-5B + S-adenosyl-L-methionine = Co-precorrin-6A + S-adenosyl-L-homocysteine [RHEA:26285]
Step 10 of 10: cobyrinate a,c-diamide synthase (glutamine-hydrolyzing) (EC 6.3.5.11). Genes: cbiA (EHO59_16625, A0A4R9FLE4)
  cob(II)yrinate + 2 L-glutamine + 2 ATP + 2 H2O = cob(II)yrinate a,c diamide + 2 L-glutamate + 2 ADP + 2 phosphate + 2 H(+) [RHEA:26289]

Sub-pathway: adenosylcobalamin from cob(II)yrinate a,c-diamide
Step 2 of 7: corrinoid adenosyltransferase (EC 2.5.1.17). Genes: EHO59_14740 (A0A4R9FL85)
  2 cob(II)alamin + reduced [electron-transfer flavoprotein] + 2 ATP = 2 adenosylcob(III)alamin + 2 triphosphate + oxidized [electron-transfer flavoprotein] + 3 H(+) [RHEA:28671]
  2 cob(II)yrinate a,c diamide + reduced [electron-transfer flavoprotein] + 2 ATP = 2 adenosylcob(III)yrinate a,c-diamide + 2 triphosphate + oxidized [electron-transfer flavoprotein] + 3 H(+) [RHEA:11528]
Step 5 of 7: adenosylcobinamide-phosphate guanylyltransferase (EC 2.7.7.62); adenosylcobinamide kinase (EC 2.7.1.156). Genes: EHO59_16640 (A0A4R9FM95)
  adenosylcob(III)inamide phosphate + GTP + H(+) = adenosylcob(III)inamide-GDP + diphosphate [RHEA:22712]
  adenosylcob(III)inamide + ATP = adenosylcob(III)inamide phosphate + ADP + H(+) [RHEA:15769]
  adenosylcob(III)inamide + GTP = adenosylcob(III)inamide phosphate + GDP + H(+) [RHEA:15765]
Step 7 of 7: adenosylcobinamide-GDP ribazoletransferase (EC 2.7.8.26). Genes: cobS (EHO59_03985, A0A4R9G8T0)
  alpha-ribazole 5'-phosphate + adenosylcob(III)inamide-GDP = adenosylcob(III)alamin 5'-phosphate + GMP + H(+) [RHEA:23560]
  alpha-ribazole + adenosylcob(III)inamide-GDP = adenosylcob(III)alamin + GMP + H(+) [RHEA:16049]

Not placed at a step:
Other members. Genes: cbiE (EHO59_16595, A0A4R9FLE0), cobQ (EHO59_16645, A0A4R9FM36), EHO59_16590 (A0A4R9FML5), cobD (EHO59_16650, A0A4R9FMM4), cobM (EHO59_16615, A0A4R9FN47), cobI (EHO59_16600, A0A4R9FNY7), cobJ (EHO59_16610, A0A4V3JAR3)
